MapMan bin: Cell cycle > mitosis and meiosis > chromatin condensation > condensin I complex > CAP-D2A component
Species: Cyanidioschyzon merolae
Database: MapMan bin assignment (Mercator4 X4, Ensembl Plants 39)
Identifier: 13.3.1.2.1
Parent bin: Cell cycle > mitosis and meiosis > chromatin condensation > condensin I complex

Genes assigned to this bin (1):
- CYME_CMR484C (chromosome assembly complex Condensin I, subunit D2)
